Lipid metabolism > lipid degradation > fatty acid degradation > core beta-oxidation
Oryza brachyantha, MapMan bin assignment (PLAZA 5.0)

Identifier: 5.7.3.2
Parent bin: Lipid metabolism > lipid degradation > fatty acid degradation
Child terms with annotated genes: Lipid metabolism > lipid degradation > fatty acid degradation > core beta-oxidation > acyl CoA oxidase (ACX) (4); Lipid metabolism > lipid degradation > fatty acid degradation > core beta-oxidation > multifunctional enzyme (MFP) (3); Lipid metabolism > lipid degradation > fatty acid degradation > core beta-oxidation > 3-ketoacyl-CoA thiolase (KAT) (2)

Lipid metabolism > lipid degradation > fatty acid degradation > core beta-oxidation > acyl CoA oxidase (ACX) (4):
- LOC102722216 (acyl-coenzyme A oxidase 4, peroxisomal-like)
- LOC102699828 (acyl-coenzyme A oxidase 4, peroxisomal-like)
- LOC102722433 (acyl-coenzyme A oxidase 2, peroxisomal)
- LOC102714382 (acyl-coenzyme A oxidase 3, peroxisomal)

Lipid metabolism > lipid degradation > fatty acid degradation > core beta-oxidation > multifunctional enzyme (MFP) (3):
- LOC102715892 (glyoxysomal fatty acid beta-oxidation multifunctional protein MFP-a)
- LOC102721898 (peroxisomal fatty acid beta-oxidation multifunctional protein)
- OB05G21410

Lipid metabolism > lipid degradation > fatty acid degradation > core beta-oxidation > 3-ketoacyl-CoA thiolase (KAT) (2):
LOC102707435 LOC102720408
